Organism: Brassica oleracea
Source: PlantRegMap (part 3 of 3)

Genes with the motif in their promoter, continued:
LOC106327004, LOC106315177, LOC106344767, LOC106314074, LOC106344456, LOC106311404, LOC106333795, LOC106334949, LOC106309015, LOC106334824, LOC106302548, LOC106319821, LOC106298459, LOC106302240, LOC106328115, LOC106310143, LOC106317362, LOC106308247, LOC106312601, LOC106337883, LOC106333502, LOC106338900, LOC106326148, LOC106302055, LOC106343670,
LOC106311267, LOC106295520, LOC106319454, LOC106319886, LOC106300739, LOC106294592, LOC106313307, LOC106336499, LOC106340959, LOC106338885, LOC106342345, LOC106306084, LOC106330203, LOC106331987, LOC106315812, LOC106305941, LOC106292554, LOC106305397, LOC106314076, LOC106337436, LOC106306213, LOC106300876, LOC106306206, LOC106296843, LOC106306947,
LOC106320587, LOC106307468, LOC106320844, LOC106322618, LOC106305314, LOC106305766, LOC106307818, LOC106300371, LOC106302533, LOC106322481, TRNAN-GUU, LOC106309416, LOC106318405, LOC106293091, LOC106295871, LOC106332776, LOC106332236, LOC106306194, LOC106324333, LOC106343921, LOC106325662, LOC106300305, LOC106301344, LOC106329452, LOC106309707,
LOC106320639, LOC106312790, LOC106336277, LOC106335008, LOC106298996, LOC106340784, LOC106300165, LOC106311575, LOC106316144, LOC106337612, LOC106340111, LOC106328623, LOC106336655, LOC106298482, LOC106315769, LOC106310059, LOC106322473, LOC106303240, LOC106303733, LOC106331473, LOC106299682, LOC106319319, LOC106341960, LOC106333352, LOC106331681,
LOC106320481, LOC106293872, LOC106324182, LOC106318702, LOC106333863, LOC106300023, LOC106341933, LOC106299042, LOC106298026, LOC106313420, LOC106339435, LOC106342796, LOC106309792, LOC106323885, LOC106312358, LOC106324752, LOC106342359, LOC106335007, LOC106335600, LOC106319461, LOC106300187, LOC106302337, LOC106343213, LOC106322555, LOC106314379,
LOC106338415, LOC106309563, LOC106317259, LOC106329492, LOC106318720, LOC106337691, LOC106329240, LOC106301601, LOC106315649, LOC106319216, LOC106328856, LOC106315713, LOC106306584, LOC106308895, LOC106319356, LOC106292468, LOC106300320, TRNAE-UUC, LOC106303976, LOC106342093, LOC106341872, LOC106327169, LOC106326614, LOC106302287, LOC106319024,
LOC106320891, LOC106327335, LOC106303258, LOC106316709, LOC106304448, LOC106337247, LOC106305706, LOC106334712, LOC106317903, LOC106341763, LOC106310242, LOC106303511, LOC106330784, LOC106303611, LOC106334598, LOC106301840, LOC106302819, LOC106339243, LOC106318762, LOC106310919, LOC106303220, LOC106323727, LOC106307847, LOC106305934, LOC106333639,
LOC106331500, LOC106294833, LOC106312708, LOC106322866, LOC106323164, LOC106320156, LOC106338370, LOC106302314, LOC106328097, LOC106324745, LOC106293410, LOC106293184, LOC106319782, LOC106309879, LOC106306951, LOC106341430, LOC106344562, LOC106300387, LOC106316631, LOC106321144, LOC106343334, LOC106333939, LOC106338171, LOC106301591, LOC106338381,
LOC106302327, LOC106317556, LOC106303312, LOC106319869, LOC106319198, LOC106323790, LOC106318549, LOC106312874, LOC106312579, LOC106292688, LOC106302677, LOC106308618, LOC106321254, LOC106335470, LOC106324347, LOC106320497, LOC106292399, LOC106343969, LOC106324042, LOC106312460, LOC106297133, LOC106333437, LOC106330774, LOC106331850, LOC106332200,
LOC106307635, LOC106315700, LOC106322635, LOC106329149, LOC106332147, LOC106334489, LOC106313569, LOC106341287, LOC106309090, TRNAQ-CUG, LOC106313737, LOC106335309, LOC106336705, LOC106293786, LOC106297579, LOC106293624, LOC106335923, LOC106308726, LOC106319054, LOC106330868, LOC106313006, LOC106299175, LOC106308232, LOC106323817, LOC106341769,
LOC106301327, LOC106320239, LOC106329697, LOC106296077, LOC106337901, LOC106343519, LOC106335913, LOC106308856, LOC106296419, LOC106344543, LOC106333527, LOC106295544, LOC106328346, LOC106303779, LOC106307579, LOC106329596, LOC106302306, LOC106344494, LOC106293120, LOC106315918, LOC106322685, LOC106307756, LOC106340001, LOC106312835, LOC106343897,
LOC106337670, LOC106298204, LOC106332429, LOC106315298, LOC106305329, LOC106313759, LOC106336677, LOC106316565, LOC106301550, LOC106335450, LOC106301365, LOC106296435, LOC106316093, LOC106335163, LOC106297550, LOC106321020, LOC106337036, LOC106310838, LOC106324919, LOC106308619, LOC106306149, LOC106323848, LOC106302447, LOC106333835, LOC106327232,
LOC106339196, LOC106341741, LOC106320037, LOC106338282, LOC106309353, LOC106316364, LOC106324226, LOC106293590, LOC106300688, LOC106313618, LOC106320447, LOC106342009, LOC106310121, LOC106315608, LOC106327811, LOC106319095, LOC106335090, LOC106340985, LOC106316182, LOC106306485, LOC106299922, LOC106294726, LOC106321535, LOC106312357, LOC106295050,
LOC106301063, LOC106320743, LOC106304814, LOC106333951, LOC106308728, LOC106303565, LOC106328304, LOC106326301, LOC106342616, LOC106301484, LOC106327128, LOC106302772, LOC106292754, LOC106292629, LOC106338710, LOC106334588, LOC106311062, LOC106303637, LOC106321563, LOC106297733, LOC106296970, LOC106324160, LOC106298194, LOC106339788, LOC106331331,
LOC106329441, LOC106335883, LOC106329696, LOC106318242, LOC106308423, LOC106312079, LOC106306705, LOC106317731, LOC106311356, LOC106341691, LOC106344282, LOC106318031, LOC106301149, LOC106324662, LOC106301798, LOC106327292, LOC106305415, LOC106308256, LOC106324698, LOC106295598, LOC106324129, LOC106322226, LOC106327808, LOC106315056, LOC106340177,
LOC106318924, LOC106337298, LOC106323169, LOC106337236, LOC106298286, LOC106338394, LOC106339842, LOC106309546, LOC106315284, LOC106307123, LOC106313916, LOC106313156, LOC106298087, LOC106296056, LOC106302157, LOC106326125, LOC106342383, LOC106321358, LOC106313512, LOC106314765, LOC106325221, LOC106315077, LOC106324942, LOC106342099, LOC106299952,
LOC106340831, LOC106314843, LOC106318260, LOC106305787, LOC106345106, LOC106330963, LOC106329445, LOC106315872, LOC106310364, LOC106305786, LOC106317632, LOC106314257, LOC106319385, LOC106308033, LOC106310438, LOC106294402, LOC106343864, LOC106299452, LOC106303229, LOC106326494, LOC106324061, LOC106329365, LOC106309593, LOC106344443, LOC106336686,
LOC106300241, LOC106339192, LOC106301839, LOC106292885, LOC106323631, LOC106300540, LOC106317656, LOC106303995, LOC106335692, LOC106322088, orf100b, LOC106309278, LOC106292528, LOC106328691, LOC106297588, LOC106322608, LOC106339736, LOC106341380, LOC106307410, LOC106321608, LOC106303968, LOC106343427, LOC106300511, LOC106314207, LOC106324019,
LOC106295429, LOC106321210, LOC106315942, LOC106303754, LOC106292221, LOC106318654, LOC106303207, LOC106328786, LOC106334379, LOC106297262, LOC106329360, LOC106328859, LOC106326797, LOC106301319, LOC106334721, LOC106314672, LOC106326873, LOC106302114, LOC106308572, LOC106328471, LOC106317343, LOC106327213, LOC106339176, LOC106317818, LOC106315307,
LOC106314075, LOC106299758, LOC106336825, LOC106326650, LOC106304035, LOC106306993, LOC106300589, LOC106323606, LOC106301991, LOC106327380, LOC106336656, LOC106301072, LOC106295025, LOC106314155, LOC106342007, LOC106294031, LOC106334201, LOC106327209, LOC106333005, LOC106293451, LOC106322378, LOC106327951, LOC106344057, LOC106338429, LOC106320684,
LOC106308811, LOC106344583, LOC106315183, LOC106337678, LOC106330759, LOC106292166, LOC106307546, LOC106318680, LOC106336149, LOC106324436, LOC106319515, LOC106343757, LOC106339019, LOC106311288, LOC106319873, LOC106299887, LOC106344751, LOC106298592, LOC106294698, LOC106306713, LOC106311234, LOC106325112, LOC106337839, LOC106329755, LOC106305901,
LOC106318584, LOC106296268, LOC106308325, LOC106341486, LOC106339392, LOC106344136, LOC106308011, LOC106317793, LOC106315764, LOC106338733, LOC106318979, LOC106309823, LOC106301453, LOC106306751, LOC106301083, LOC106337563, LOC106337354, LOC106332744, LOC106322165, TRNAC-GCA, LOC106303423, LOC106303525, LOC106334850, LOC106334453, LOC106303450,
LOC106324880, LOC106297209, LOC106329171, LOC106331667, LOC106325767, LOC106307921, LOC106312378, LOC106335080, LOC106334865, LOC106297010, LOC106309941, LOC106340403, LOC106340922, LOC106327058, LOC106311868, LOC106327963, LOC106298271, LOC106321958, LOC106292212, LOC106298879, LOC106342101, LOC106334787, LOC106301609, LOC106319229, LOC106301656,
LOC106323720, LOC106296069, LOC106339168, LOC106299367, LOC106328188, LOC106329000, LOC106328380, LOC106307084, LOC106306291, LOC106311683, LOC106292865, LOC106305930, LOC106295131, LOC106315610, LOC106295720, LOC106300457, LOC106318434, LOC106313008, LOC106321860, LOC106331596, LOC106330788, LOC106328059, LOC106313083, LOC106335796, LOC106338003,
LOC106294247, LOC106294292, LOC106309592, LOC106336998, LOC106305253, LOC106297767, LOC106330096, LOC106295791, LOC106297738, LOC106336830, LOC106305597, LOC106298372, LOC106319523, LOC106310064, LOC106332674, LOC106314172, LOC106298352, LOC106315009, LOC106343515, LOC106331620, LOC106311573, LOC106307525, LOC106304698, LOC106321192, LOC106328674,
LOC106293032, LOC106305030, LOC106323878, LOC106321545, LOC106296425, LOC106293043, LOC106305887, LOC106323413, LOC106320372, LOC106300185, LOC106326901, LOC106299832, LOC106318021, LOC106299458, LOC106341683, LOC106315748, LOC106341160, LOC106300063, LOC106308091, LOC106327105, LOC106341865, LOC106306458, LOC106306955, LOC106312802, TRNAH-GUG,
LOC106340175, LOC106339365, LOC106322475, LOC106296714, LOC106311510, LOC106341139, LOC106319889, LOC106336355, LOC106334989, LOC106310794, LOC106322634, LOC106334388, TRNAS-AGA, LOC106338058, LOC106328438, LOC106310063, LOC106326906, LOC106343139, LOC106313971, LOC106309926, LOC106333476, LOC106334075, LOC106326768, LOC106307713, LOC106298211,
LOC106315744, LOC106342997, LOC106300882, LOC106335120, LOC106296528, LOC106298407, LOC106302030, LOC106314889, LOC106327660, LOC106341201, LOC106305515, LOC106311126, LOC106341713, LOC106311993, LOC106299046, LOC106318648, LOC106334139, LOC106304188, LOC106340298, LOC106333167, LOC106318962, LOC106326354, LOC106315727, LOC106316546, LOC106306044,
LOC106327270, LOC106302914, LOC106326563, LOC106331677, LOC106334198, LOC106329615, LOC106310507, LOC106299702, LOC106345076, LOC106319691, LOC106293884, LOC106344407, LOC106334630, LOC106344918, LOC106319478, LOC106297707, LOC106337302, LOC106336931, LOC106321464, LOC106315345, LOC106340899, LOC106293274, LOC106299980, LOC106324943, LOC106297297,
LOC106337011, LOC106309116, LOC106314791, LOC106313933, LOC106294980, LOC106342763, LOC106306170, LOC106341978, LOC106341723, LOC106338768, LOC106317388, LOC106336219, LOC106319717, LOC106317358, LOC106330471, LOC106320679, LOC106314679, LOC106335825, LOC106318062, LOC106337808, LOC106318478, LOC106296794, LOC106336104, LOC106301335, LOC106300453,
LOC106325249, LOC106322796, LOC106313977, LOC106309190, LOC106295056, LOC106307688, LOC106328692, LOC106302949, LOC106300956, LOC106294514, LOC106316396, LOC106330718, LOC106297349, LOC106300598, LOC106294180, LOC106305769, LOC106335976, LOC106316259, LOC106300150, LOC106296831, LOC106339959, LOC106322778, LOC106314057, LOC106307016, LOC106335172,
LOC106292807, LOC106337030, LOC106330465, LOC106292338, LOC106343002, LOC106332987, LOC106323294, LOC106328552, LOC106333983, LOC106342433, LOC106337097, LOC106310819, LOC106328331, LOC106325489, LOC106303116, LOC106320416, LOC106331122, LOC106318897, LOC106300886, LOC106311764, LOC106324933, LOC106300414, LOC106341454, LOC106294780, LOC106333355,
LOC106311606, LOC106336808, LOC106339256, LOC106306187, LOC106295391, LOC106330677, LOC106323235, LOC106334002, LOC106318124, LOC106296602, LOC106301093, LOC106316078, LOC106337111, LOC106305621, LOC106334582, LOC106311217, LOC106341601, LOC106310493, LOC106299691, LOC106328825, LOC106329853, LOC106302083, LOC106310558, LOC106312058, LOC106344226,
LOC106337970, LOC106330005, LOC106339890, LOC106303386, LOC106315946, LOC106306321, LOC106318681, LOC106303375, LOC106303231, LOC106313435, LOC106327581, LOC106323451, LOC106345008, LOC106333045, LOC106344589, LOC106296443, LOC106306853, LOC106300625, LOC106322800, LOC106313444, LOC106341894, LOC106299493, LOC106334898, LOC106325768, LOC106305963,
LOC106339850, LOC106325006, LOC106294533, LOC106314089, LOC106328588, LOC106308123, LOC106317027, LOC106342429, LOC106313168, LOC106301912, LOC106336919, LOC106315585, LOC106319575, LOC106331970, LOC106303371, LOC106312155, LOC106343339, LOC106293088, LOC106299267, LOC106300497, LOC106328758, LOC106324743, LOC106299821, LOC106318558, LOC106337072,
LOC106315826, LOC106304251, LOC106315406, LOC106300201, LOC106310571, LOC106307505, LOC106304433, LOC106340753, LOC106314210, LOC106307384, LOC106334121, LOC106342546, LOC106310062, LOC106308629, LOC106295873, LOC106320987, LOC106303984, LOC106298085, LOC106313256, LOC106308495, LOC106330568, LOC106300319, LOC106294691, LOC106330802, LOC106343147,
LOC106343638, LOC106292165, LOC106338884, LOC106327249, LOC106324424, LOC106299467, LOC106308176, LOC106296489, LOC106297864, LOC106302590, LOC106344893, LOC106326965, LOC106303923, LOC106311006, LOC106305328, LOC106294755, LOC106340702, LOC106313321, LOC106324819, LOC106312465, LOC106295147, LOC106324097, LOC106326790, LOC106330751, LOC106331709,
LOC106300037, LOC106297879, LOC106297160, LOC106317743, LOC106304956, LOC106317054, LOC106344875, LOC106331082, LOC106343082, LOC106341078, LOC106332844, LOC106332642, LOC106323991, LOC106306081, LOC106343143, LOC106306867, LOC106344784, LOC106293296, LOC106295699, LOC106294587, LOC106312221, LOC106323870, LOC106328782, LOC106303783, LOC106302431,
LOC106338528, LOC106300454, LOC106335245, LOC106301077, LOC106342788, LOC106319650, LOC106341237, LOC106297451, LOC106314835, LOC106292543, LOC106343430, LOC106342500, LOC106341734, LOC106338315, LOC106308548, LOC106294928, LOC106305790, LOC106342793, LOC106333959, LOC106333872, LOC106302392, LOC106296106, LOC106302932, LOC106300525, LOC106321106,
LOC106296934, LOC106329639, LOC106337915, LOC106323199, LOC106338051, LOC106302011, LOC106292499, LOC106307347, LOC106315571, LOC106339248, LOC106310343, TRNAV-UAC, LOC106323776, LOC106312923, LOC106318668, LOC106338640, LOC106307903, LOC106294664, LOC106337275, LOC106311716, LOC106341131, LOC106342619, LOC106319258, LOC106339110, LOC106338876,
LOC106311933, LOC106327371, LOC106295071, atp4, LOC106309344, LOC106337478, LOC106335323, LOC106301695, LOC106294566, LOC106309936, LOC106326203, LOC106307865, LOC106339908, LOC106343746, LOC106322231, LOC106296283, LOC106317238, LOC106313633, LOC106345139, LOC106338915, LOC106311397, LOC106296560, LOC106304183, LOC106294765, LOC106336911,
LOC106336376, LOC106329359, LOC106343507, LOC106313162, LOC106309187, LOC106293102, LOC106338539, LOC106315921, LOC106299484, LOC106298591, LOC106329619, LOC106293016, LOC106313626, LOC106303905, LOC106309639, LOC106327352, LOC106335674, LOC106296729, LOC106328460, LOC106324148, LOC106323997, LOC106342540, LOC106320021, LOC106322669, LOC106313450,
LOC106306175, TRNAV-CAC, LOC106343254, LOC106311926, LOC106318477, LOC106294483, LOC106319443, LOC106326008, LOC106294913, LOC106299905, LOC106315458, LOC106305670, LOC106303007, LOC106331345, LOC106299114, LOC106313538, LOC106336033, LOC106298298, LOC106314399, LOC106311412, LOC106334309, LOC106335340, LOC106297682, LOC106325380, LOC106333239,
LOC106307523, LOC106308932, LOC106336970, LOC106320973, LOC106344868, LOC106327063, LOC106294175, TRNAL-AAG, LOC106313562, LOC106305407, LOC106319618, LOC106337284, LOC106309120, LOC106339541, LOC106320221, LOC106298797, LOC106293855, LOC106296856, LOC106306559, LOC106321118, LOC106294225, LOC106343715, LOC106321836, LOC106297319, LOC106307463,
LOC106338167, LOC106338398, LOC106296399, LOC106327891, LOC106326492, LOC106326509, LOC106331510, LOC106327425, LOC106310705, LOC106302634, LOC106303226, LOC106293031, LOC106293648, LOC106334529, LOC106308082, LOC106316830, LOC106319400, LOC106316574, LOC106322652, LOC106337212, LOC106308025, LOC106321042, LOC106316894, LOC106301166, LOC106336380,
LOC106331156, TRNAL-CAA, LOC106316336, LOC106342595, TRNAK-UUU, LOC106325086, LOC106297354, LOC106293522, LOC106292664, LOC106323975, LOC106318175, LOC106302362, LOC106316052, LOC106344044, LOC106302308, LOC106330607, LOC106312959, LOC106304122, LOC106310439, LOC106341031, LOC106312693, LOC106342190, LOC106299360, LOC106338132, LOC106302561,
LOC106337338, LOC106333779, LOC106294463, LOC106334965, LOC106335828, LOC106319937, LOC106344021, LOC106322220, LOC106340864, LOC106343770, LOC106342902, LOC106326671, LOC106342216, LOC106338837, LOC106334663, LOC106343657, LOC106323060, LOC106331490, LOC106303191, LOC106323341, LOC106334686, LOC106315174, LOC106312610, LOC106304768, LOC106312817,
LOC106336432, LOC106335501, LOC106329551, LOC106332752, LOC106339233, LOC106294569, LOC106312474, LOC106305898, LOC106344671, LOC106345082, LOC106342691, LOC106340363, LOC106323774, LOC106333744, LOC106332254, LOC106314484, LOC106298552, LOC106328593, LOC106335953, LOC106335351, LOC106341402, LOC106293060, LOC106317213, LOC106316723, LOC106344491,
LOC106294473, LOC106327254, LOC106309466, LOC106317974, LOC106328803, LOC106320722, LOC106333062, LOC106319928, LOC106298228, LOC106310916, LOC106344225, LOC106335114, LOC106328020, TRNAA-UGC, LOC106327494, LOC106314429, LOC106336860, LOC106344642, LOC106339658, LOC106321497, LOC106324480, LOC106333272, LOC106297911, LOC106329746, LOC106307035,
LOC106317248, LOC106326640, LOC106307619, LOC106293158, LOC106342199, LOC106336791, LOC106333157, LOC106307721, LOC106292591, LOC106294662, LOC106328804, LOC106299321, LOC106342510, LOC106298318, LOC106315373, LOC106342255, LOC106292675, LOC106311769, LOC106307298, LOC106296232, LOC106335777, LOC106313740, LOC106327503, LOC106307653, LOC106329808,
LOC106331074, LOC106299479, LOC106313805, LOC106307731, LOC106295105, LOC106339204, LOC106296667, LOC106308108, LOC106323583, LOC106314108, LOC106309972, LOC106297042, LOC106304190, LOC106334452, LOC106323111, LOC106313196, LOC106294250, LOC106308019, LOC106340652, LOC106334348, LOC106318035, LOC106306315, LOC106320289, LOC106326350, LOC106323652,
LOC106302826, LOC106335044, LOC106309495, LOC106330709, LOC106309924, LOC106323904, LOC106307165, LOC106312769, LOC106324451, LOC106330614, LOC106325591, LOC106332319, LOC106292965, LOC106292538, LOC106327777, LOC106296286, LOC106310850, LOC106295870, LOC106334805, LOC106342571, LOC106308760, LOC106330495, LOC106294657, LOC106343961, LOC106329381,
LOC106331813, LOC106317522, LOC106311589, LOC106327366, LOC106308267, LOC106333330, LOC106296691, LOC106307612, LOC106301985, LOC106342715, LOC106312118, LOC106316648, LOC106323522, LOC106307554, LOC106328868, LOC106323724, LOC106330588, LOC106324103, LOC106307578, LOC106298855, LOC106301308, LOC106299712, LOC106292525, LOC106333769, LOC106314805,
LOC106332617, LOC106311318, LOC106309119, LOC106303093, LOC106315502, LOC106318349, LOC106294782, LOC106296412, LOC106293696, LOC106338750, LOC106325229, LOC106337797, LOC106301196, LOC106312130, LOC106331305, LOC106297527, LOC106303302, LOC106301945, LOC106310731, LOC106327684, LOC106293721, LOC106338929, LOC106329269, LOC106328130, LOC106304258,
LOC106341491, LOC106314853, LOC106332285, LOC106294401, LOC106294538, LOC106334014, LOC106307176, LOC106298692, LOC106319849, LOC106307946, LOC106335158, LOC106331593, LOC106341802, LOC106318600, LOC106294352, LOC106329620, LOC106308281, LOC106330086, LOC106303175, LOC106325971, LOC106297351, LOC106326565, LOC106334935, LOC106326999, LOC106332568,
LOC106292307, LOC106343405, LOC106309045, LOC106300947, LOC106298045, LOC106319906, LOC106339394, LOC106309003, LOC106330692, LOC106344323, LOC106312275, LOC106295765, LOC106318279, LOC106332590, LOC106325137, LOC106304114, LOC106296132, LOC106314273, LOC106334460, LOC106332115, LOC106302318, LOC106293924, LOC106312581, LOC106310109, LOC106309208,
LOC106341945, LOC106300239, LOC106335432, LOC106317591, LOC106316630, LOC106311601, LOC106323129, LOC106341252, LOC106329150, LOC106339061, LOC106311500, LOC106298527, LOC106301478, LOC106323218, LOC106320777, LOC106299968, LOC106332835, LOC106329630, LOC106316344, LOC106300817, LOC106315811, LOC106301326, LOC106305979, LOC106298080, LOC106296318,
LOC106331629, LOC106329030, LOC106332963, LOC106340038, LOC106305912, LOC106318125, LOC106312825, TRNAV-AAC, LOC106342747, LOC106304943, LOC106315869, LOC106301587, LOC106320960, LOC106300384, LOC106330249, LOC106309766, LOC106326185, LOC106310679, LOC106330452, LOC106299995, LOC106304854, LOC106306288, LOC106338103, LOC106313306, LOC106327098,
LOC106342310, LOC106312666, LOC106343995, LOC106331069, LOC106326709, LOC106319683, LOC106319480, LOC106313962, LOC106292858, LOC106293371, LOC106335569, LOC106335723, LOC106332117, LOC106311768, LOC106334887, LOC106318320, LOC106304526, LOC106343345, LOC106338396, LOC106297258, LOC106317838, LOC106331700, LOC106344664, LOC106325809, LOC106301613,
LOC106327524, LOC106336334, LOC106298291, LOC106309477, LOC106330058, LOC106292442, LOC106330518, LOC106309825, LOC106338722, LOC106343849, LOC106316163, LOC106330360, LOC106320980, LOC106316200, LOC106296782, LOC106328759, LOC106316716, LOC106307335, LOC106303776, LOC106301425, LOC106342949, LOC106339336, LOC106303178, TRNAT-CGU, LOC106335815,
LOC106343494, LOC106342463, LOC106308436, LOC106316092, LOC106303912, LOC106314363, LOC106318004, LOC106332172, LOC106318999, LOC106343202, LOC106341698, LOC106306876, LOC106328682, LOC106313426, LOC106325138, LOC106307995, LOC106299040, LOC106342132, LOC106335895, LOC106303303, LOC106298071, LOC106321061, LOC106301418, LOC106325197, LOC106304107,
LOC106343580, LOC106330770, LOC106317722, LOC106344946, LOC106336769, LOC106333060, LOC106332608, LOC106292510, LOC106337891, LOC106299335, LOC106343837, LOC106330846, LOC106296643, LOC106330615, LOC106339066, LOC106320785, LOC106294870, LOC106315668, LOC106342985, LOC106327932, LOC106303929, LOC106319762, LOC106308148, LOC106295123, LOC106299136,
LOC106297372, LOC106336459, LOC106304601, LOC106292388, LOC106337471, LOC106328805, LOC106342427, LOC106299571, LOC106317321, LOC106339737, LOC106330896, LOC106312374, LOC106342824, LOC106322625, LOC106328246, LOC106302456, LOC106316933, LOC106309627, LOC106323268, LOC106303863, LOC106343219, LOC106337947, LOC106343684, LOC106313203, LOC106310071,
LOC106337022, LOC106332602, LOC106299135, LOC106309658, LOC106337321, LOC106298303, LOC106299217, LOC106344224, LOC106342005, LOC106293104, LOC106330981, LOC106297465, LOC106331708, LOC106324251, LOC106313668, LOC106300759, LOC106319212, LOC106298616, LOC106330593, LOC106307643, LOC106313141, LOC106295197, LOC106308808, LOC106323737, LOC106343378,
LOC106316350, LOC106343531, LOC106319758, LOC106311197, LOC106339521, LOC106325488, LOC106307913, LOC106293653, LOC106292374, LOC106344147, LOC106301631, LOC106299506, LOC106327952, LOC106293791, LOC106334981, LOC106344774, LOC106310856, LOC106313218, LOC106312240, LOC106311007, LOC106344150, LOC106297991, LOC106295880, LOC106331639, LOC106308360,
LOC106305117, LOC106314867, LOC106339018, LOC106320537, LOC106318677, LOC106309022, LOC106325927, LOC106342639, LOC106327328, LOC106336800, LOC106318772, LOC106313842, LOC106305729, LOC106300257, LOC106337054, LOC106293390, LOC106295652, LOC106306364, LOC106337855, LOC106341490, LOC106297785, LOC106333609, LOC106316398, LOC106295138, LOC106329216,
LOC106323423, LOC106323787, LOC106338877, LOC106330032, LOC106302278, LOC106296001, LOC106306898, LOC106330733, LOC106341965, LOC106293858, LOC106307993, LOC106300278, LOC106315837, LOC106331276, LOC106343475, LOC106307932, LOC106342323, LOC106318662, LOC106344015, LOC106305142, LOC106318986, LOC106294437, LOC106324694, LOC106324773, LOC106316756,
LOC106332490, LOC106338767, LOC106323594, LOC106316302, LOC106321236, LOC106342514, LOC106303473, LOC106342105, LOC106292235, LOC106313866, LOC106296463, LOC106337014, LOC106313908, LOC106315613, LOC106320547, LOC106335960, LOC106307127, LOC106302378, LOC106314993, LOC106310224, LOC106308146, LOC106320339, LOC106328107, LOC106314576, LOC106329180,
LOC106326402, LOC106293327, LOC106337807, LOC106335860, LOC106298245, LOC106308349, LOC106318189, LOC106292341, LOC106313591, LOC106326763, LOC106338742, LOC106332320, LOC106324072, LOC106334147, LOC106324111, TRNAP-AGG, LOC106300724, LOC106326976, LOC106315848, LOC106303456, LOC106296878, LOC106301565, LOC106317381, LOC106307665, LOC106320776,
LOC106329161, LOC106303512, LOC106295441, LOC106303037, LOC106337621, LOC106326338, LOC106306697, LOC106332853, LOC106330855, LOC106296556, LOC106324740, LOC106343464, LOC106344816, LOC106298118, LOC106336251, LOC106324544, LOC106341994, LOC106306658, LOC106336544, LOC106302809, ccmFN1, LOC106343735, LOC106324134, LOC106317561, LOC106301845,
LOC106333716, LOC106294296, LOC106310640, LOC106344019, LOC106301903, LOC106311724, LOC106312971, LOC106306371, LOC106313798, LOC106314247, LOC106331833, LOC106307832, LOC106328606, LOC106311244, LOC106321288, LOC106323374, LOC106302107, LOC106330093, LOC106307583, LOC106333940, LOC106304481, LOC106337445, LOC106338413, LOC106314111, LOC106304873,
LOC106292822, LOC106336140, LOC106340377, LOC106307218, LOC106311227

Regulon: LOC106322682 targets
